L-valine degradation I

Organism: Zea mays HP301
Source: MaizeGDB_E2P2_HP301 E2P2 pathway table (computationally predicted pathway/genome database)

Identifier: VALDEG-PWY
Pathway class: L-valine Degradation
Linked pathways: 3-methyl-2-oxobutanoate -> phosphopantothenate biosynthesis I
Evidence in the reference record: computational

Summary (from the reference record of this pathway):
In plants the branched-chain amino acids, leucine, isoleucine and valine, can be broken down. The end products of the catabolic pathways, acetyl-CoA, propionyl-CoA and acetoacetate, enter the TCA cycle to generate energy. The branched-chain amino acids promote their own degradations, but only during seed germination, senescence, or under sugar starvation. It suggests the degradation pathways provide alternative carbon sources for the plant during severe conditions. In addition, the branched-chain amino acids and their derived alpha-keto acids are cytotoxic. Thus the degradation pathways may be an important detoxification mechanism to prevent their build-up. Degradation of the three branched-chain amino acids shares the same enzymes for the initial steps. All the Arabidopsis enzymes for leucine degradation have been detected in mitochondria[PMID 14764908], suggesting a mitochondrial location of the pathway. A few later step enzymes for isoleucine and valine degradation were not detected in this organelle. Rather, they were found in peroxisomes. It is possible that the degradation of isoleucine and valine spans mitochondria and peroxisomes in Arabidopsis[PMID 14764908]. In some other plants including mung bean and sunflower, isolated peroxisomes can convert labeled branched-chain amino acids to propionyl- and acetyl-CoAs. It indicates peroxisomes could be the sole location of branched-chain amino acid degradation pathways in certain species[PMID 16666252, 16667190].

Reaction steps:
1. L-valine + 2-oxoglutarate <=> L-glutamate + 3-methyl-2-oxobutanoate (EC 2.6.1.42; BRANCHED-CHAINAMINOTRANSFERVAL-RXN)
   enzyme: branched-chain-amino-acid transaminase, encoded by Zm00027ab009890, Zm00027ab017690, Zm00027ab022800, Zm00027ab074380, Zm00027ab409730
2. 3-methyl-2-oxobutanoate + coenzyme A + NAD+ => isobutanoyl-CoA + CO2 + NADH (EC 1.2.1.25; 1.2.1.25-RXN)
   no enzyme is linked to this step in the database
3. isobutanoyl-CoA + an oxidized electron-transfer flavoprotein + H+ => methylacrylyl-CoA + a reduced electron-transfer flavoprotein (EC 1.3.8.5; MEPROPCOA-FAD-RXN)
   no enzyme is linked to this step in the database
4. methylacrylyl-CoA + H2O => (S)-3-hydroxy-isobutanoyl-CoA (EC 4.2.1.17; METHYLACYLYLCOA-HYDROXY-RXN)
   enzyme: enoyl-CoA hydratase, encoded by Zm00027ab022950, Zm00027ab116780, Zm00027ab207230, Zm00027ab242010, Zm00027ab242070, Zm00027ab254040, Zm00027ab254050, Zm00027ab290940, Zm00027ab322950, Zm00027ab345460
5. (S)-3-hydroxy-isobutanoyl-CoA + H2O => (S)-3-hydroxy-isobutanoate + H+ + coenzyme A (EC 3.1.2.4; 3-HYDROXYISOBUTYRYL-COA-HYDROLASE-RXN)
   enzyme: 3-hydroxyisobutyryl-CoA hydrolase, encoded by Zm00027ab022950, Zm00027ab116780, Zm00027ab116840, Zm00027ab155490, Zm00027ab322950, Zm00027ab391080, Zm00027ab415530
6. (S)-3-hydroxy-isobutanoate + NAD+ => H+ + NADH + (S)-methylmalonate-semialdehyde (EC 1.1.1.31; 3-HYDROXYISOBUTYRATE-DEHYDROGENASE-RXN)
   enzyme: 3-hydroxyisobutyrate dehydrogenase, encoded by Zm00027ab228780, Zm00027ab242810
7. (S)-methylmalonate-semialdehyde + coenzyme A + NAD+ + H2O => propanoyl-CoA + hydrogen carbonate + NADH + H+ (EC 1.2.1.27; RXN-11213)
   enzyme: methylmalonate-semialdehyde dehydrogenase (CoA acylating), encoded by Zm00027ab307150
8. L-glutamate + (S)-methylmalonate-semialdehyde <=> 2-oxoglutarate + (S)-3-amino-2-methylpropanoate (EC 2.6.1.22; 2.6.1.22-RXN)
   no enzyme is linked to this step in the database
   follows step 6

Genes (22): Zm00027ab009890, Zm00027ab017690, Zm00027ab022800, Zm00027ab074380, Zm00027ab409730, Zm00027ab022950, Zm00027ab116780, Zm00027ab207230, Zm00027ab242010, Zm00027ab242070, Zm00027ab254040, Zm00027ab254050, Zm00027ab290940, Zm00027ab322950, Zm00027ab345460, Zm00027ab116840, Zm00027ab155490, Zm00027ab391080, Zm00027ab415530, Zm00027ab228780, Zm00027ab242810, Zm00027ab307150
